Inositol phosphate metabolism in Lachnoanaerobaculum umeaense
Subsystem of 617123.56 (emmamglass/ProbioticsAndWomensHealth), a genome-scale metabolic model of Lachnoanaerobaculum umeaense. It holds 3 reactions and 5 genes.
The model file names no subsystems; reactions are grouped by the subsystem or pathway that their identifiers have in BiGG, VMH, KEGG or MetaCyc, so a group may be only a fragment of its pathway.
Identifiers like crs:FQB35_04075 are KEGG genes, often of other species, which seem to stand in for this genome's matching genes.

- (+)-chiro-inositol + NAD <-> (2R,3R,4S,5S,6R)-2,3,4,5,6-pentahydroxycyclohexanone + NADH + H+ in the cytosol. D-Chiro-Inositol:Nad+ Oxidoreductase (EC 1.1.1.18, 1.1.1.369), encoded by crs:FQB35_04075 or acac:EYQ97_04335 or cma:Cmaq_0681.
- scyllo-Inositol + NADP <-> NADPH + H+ + 2-Inosose in the cytosol. scyllo-inositol:NADP+ oxidoreductase (EC 1.1.1.-, 1.1.1.371), encoded by lua:D4A81_10300.
- 2-Inosose -> DKDI + H2O in the cytosol. 2,4,6/3,5-Pentahydroxycyclohexanone hydro-lyase (EC 4.2.1.44), encoded by lua:D4A81_10290.